# Multi-process regulation > phosphatidylinositol and inositol phosphate system > degradation > inositol-polyphosphate 1-phosphatase (SAL)

Organism: Triticum aestivum
Source: MapMan bin assignment (PLAZA 5.0)

Genes assigned to this bin (4):
LOC123120050, LOC123088055, LOC123152343, LOC123102908

Identifier: 27.5.2.3
Parent bin: Multi-process regulation > phosphatidylinositol and inositol phosphate system > degradation
